# Cacng4
Organism: Mus musculus (translated from human by orthology)
Evidence: text mining, prediction, high-throughput screens or automatic expansion of pathway diagrams; not curated as such by hand
Identifier: Q9JJV4
Protein name: Voltage-dependent calcium channel gamma-4 subunit

Text-mined or predicted regulation:
- Transcription factors without a cited paper, each regulates transcription of Cacng4: Batf, Bcl11a, Ebf1, Irf4, Mef2a, Nfkb1, Pax5, Rad21, Smc3, Sp1, Spi1, Tbp, Tcf12, Yy1, Zeb1 [ENCODE-distal]; Cbx2, Mbd3, Pgr, Twist1, Znf592 [ReMap, DoRothEA confidence D]; Cebpa, Fos, Foxa1, Gata3, Hnf4a, Mitf, Sox2, Tfap2c, Tp53, Znf263 [PAZAR, DoRothEA confidence D]; Ctcf, Egr1 [ENCODE-distal, PAZAR, DoRothEA confidence D]